A KEGG organism pathway
Organism: Geodermatophilus obscurus (Prokaryotes > Bacteria > Actinomycetota > Geodermatophilus)
The steps and any description are KEGG's general ones. This genome's genes are matched to them by orthology.

Reaction sequence 1
1. L-Ornithine <=> L-Glutamate 5-semialdehyde. L-Ornithine + 2-Oxoglutarate <=> L-Glutamate 5-semialdehyde + L-Glutamate (R00667, EC 2.6.1.13). Catalysed by ornithine--oxo-acid transaminase: Gobs_2808.
2. L-Glutamate 5-semialdehyde <=> (S)-1-Pyrroline-5-carboxylate. L-Glutamate 5-semialdehyde <=> (S)-1-Pyrroline-5-carboxylate + H2O (R03314). Non-enzymatic.
3. (S)-1-Pyrroline-5-carboxylate <=> L-Proline. L-Proline + NAD+ <=> (S)-1-Pyrroline-5-carboxylate + NADH + H+ (R01248, EC 1.5.1.2). Catalysed by pyrroline-5-carboxylate reductase: Gobs_4590. Alternatively: L-Proline + NADP+ <=> (S)-1-Pyrroline-5-carboxylate + NADPH + H+ (R01251, EC 1.5.1.2). Catalysed by pyrroline-5-carboxylate reductase: Gobs_4590.
4. L-Proline => (S)-1-Pyrroline-5-carboxylate. L-Proline + Quinone <=> (S)-1-Pyrroline-5-carboxylate + Hydroquinone (R01253, EC 1.5.5.2). Catalysed by proline dehydrogenase: Gobs_1424.

Reaction sequence 2
1. L-Glutamate => L-Glutamyl 5-phosphate. ATP + L-Glutamate <=> ADP + L-Glutamyl 5-phosphate (R00239, EC 2.7.2.11). Catalysed by glutamate 5-kinase: Gobs_1591.
2. L-Glutamyl 5-phosphate => L-Glutamate 5-semialdehyde. L-Glutamate 5-semialdehyde + Orthophosphate + NADP+ <=> L-Glutamyl 5-phosphate + NADPH + H+ (R03313, EC 1.2.1.41). Catalysed by glutamate-5-semialdehyde dehydrogenase: Gobs_1603.
3. L-Glutamate 5-semialdehyde <=> (S)-1-Pyrroline-5-carboxylate. L-Glutamate 5-semialdehyde <=> (S)-1-Pyrroline-5-carboxylate + H2O (R03314). Non-enzymatic.
4. (S)-1-Pyrroline-5-carboxylate <=> L-Proline. Reaction R01251 (Gobs_4590), as in step 3 of reaction sequence 1.

Further reactions
- Agmatine => Putrescine. Agmatine + H2O <=> Putrescine + Urea (R01157, EC 3.5.3.11). Catalysed by agmatinase: Gobs_1743.
- N4-Acetylaminobutanal => 4-Acetamidobutanoate. N4-Acetylaminobutanal + NAD+ + H2O <=> 4-Acetamidobutanoate + NADH + H+ (R05050, EC 1.2.1.3). Catalysed by aldehyde dehydrogenase (NAD+): Gobs_4391.
- L-Glutamate 5-semialdehyde => L-Glutamate. L-Glutamate 5-semialdehyde + NADP+ + H2O <=> L-Glutamate + NADPH + H+ (R13148, EC 1.2.1.88). Catalysed by 1-pyrroline-5-carboxylate dehydrogenase: Gobs_1425.
- 4-Guanidinobutanamide => 4-Guanidinobutanoate. 4-Guanidinobutanamide + H2O <=> 4-Guanidinobutanoate + Ammonia (R03180, EC 3.5.1.4). Catalysed by amidase: Gobs_0303, Gobs_1543, Gobs_2037, Gobs_2094, Gobs_4989.
- 5-Guanidino-2-oxopentanoate => 4-Guanidinobutanal. 5-Guanidino-2-oxopentanoate <=> 4-Guanidinobutanal + CO2 (R03178, EC 4.1.1.75). Catalysed by 5-guanidino-2-oxopentanoate decarboxylase: Gobs_3087.
- 4-Aminobutyraldehyde => 4-Aminobutanoate. 4-Aminobutyraldehyde + NADP+ + H2O <=> 4-Aminobutanoate + NADPH + H+ (R01986, EC 1.2.1.3). Catalysed by aldehyde dehydrogenase (NAD+): Gobs_4391.
- 4-Aminobutyraldehyde => 4-Aminobutanoate. 4-Aminobutyraldehyde + NAD+ + H2O <=> 4-Aminobutanoate + NADH + H+ (R02549, EC 1.2.1.3). Catalysed by aldehyde dehydrogenase (NAD+): Gobs_4391.
- Creatinine => N-Methylhydantoin. Creatinine + H2O <=> N-Methylhydantoin + Ammonia (R02922, EC 3.5.4.21). Catalysed by cytosine/creatinine deaminase: Gobs_0864.
- N-Methylhydantoin <=> N-Carbamoylsarcosine. ATP + N-Methylhydantoin + 2 H2O <=> ADP + Orthophosphate + N-Carbamoylsarcosine (R03187, EC 3.5.2.14). Catalysed by N-methylhydantoinase A: Gobs_0124; N-methylhydantoinase B: Gobs_0123.
- L-Glutamate 5-semialdehyde => L-Glutamate. L-Glutamate 5-semialdehyde + NAD+ + H2O <=> L-Glutamate + NADH + H+ (R00245, EC 1.2.1.88). Catalysed by 1-pyrroline-5-carboxylate dehydrogenase: Gobs_1425.
- (S)-1-Pyrroline-5-carboxylate => L-Glutamate. (S)-1-Pyrroline-5-carboxylate + NAD+ + 2 H2O <=> L-Glutamate + NADH + H+ (R00707, EC 1.2.1.88). Catalysed by 1-pyrroline-5-carboxylate dehydrogenase: Gobs_1425.
- L-1-Pyrroline-3-hydroxy-5-carboxylate => Hydroxyproline. Hydroxyproline + NAD+ <=> L-1-Pyrroline-3-hydroxy-5-carboxylate + NADH + H+ (R03291, EC 1.5.1.2). Catalysed by pyrroline-5-carboxylate reductase: Gobs_4590.
- L-1-Pyrroline-3-hydroxy-5-carboxylate => Hydroxyproline. Hydroxyproline + NADP+ <=> L-1-Pyrroline-3-hydroxy-5-carboxylate + NADPH + H+ (R03293, EC 1.5.1.2). Catalysed by pyrroline-5-carboxylate reductase: Gobs_4590.
- L-4-Hydroxyglutamate semialdehyde => L-erythro-4-Hydroxyglutamate. L-erythro-4-Hydroxyglutamate + NADH + H+ <=> L-4-Hydroxyglutamate semialdehyde + NAD+ + H2O (R05051, EC 1.2.1.88). Catalysed by 1-pyrroline-5-carboxylate dehydrogenase: Gobs_1425.
- L-erythro-4-Hydroxyglutamate => (4R)-4-Hydroxy-2-oxoglutarate. L-erythro-4-Hydroxyglutamate + 2-Oxoglutarate <=> (4R)-4-Hydroxy-2-oxoglutarate + L-Glutamate (R05052, EC 2.6.1.1). Catalysed by aspartate aminotransferase: Gobs_4527.
- L-1-Pyrroline-3-hydroxy-5-carboxylate => L-erythro-4-Hydroxyglutamate. L-1-Pyrroline-3-hydroxy-5-carboxylate + NAD+ + 2 H2O <=> L-erythro-4-Hydroxyglutamate + NADH + H+ (R04444, EC 1.2.1.88). Catalysed by 1-pyrroline-5-carboxylate dehydrogenase: Gobs_1425.
- L-1-Pyrroline-3-hydroxy-5-carboxylate => L-erythro-4-Hydroxyglutamate. L-1-Pyrroline-3-hydroxy-5-carboxylate + NADP+ + 2 H2O <=> L-erythro-4-Hydroxyglutamate + NADPH + H+ (R04445, EC 1.2.1.88). Catalysed by 1-pyrroline-5-carboxylate dehydrogenase: Gobs_1425.
- L-Proline <=> D-Proline (R01255, EC 5.1.1.4). Catalysed by proline racemase: Gobs_2317.
- D-Proline => 1-Pyrroline-2-carboxylate. D-Proline + Oxygen <=> 1-Pyrroline-2-carboxylate + Hydrogen peroxide (R02894, EC 1.4.3.3). Catalysed by D-amino-acid oxidase: Gobs_3505.

Other genes on the map
- Gobs_1728: agmatinase [K25365; EC 3.5.3.7, 3.5.3.10]

Name of this pathway: Arginine and proline metabolism - Geodermatophilus obscurus
KEGG pathway gob00330
Class: Metabolism > Amino acid metabolism

Modules complete in this genome
- Proline biosynthesis, glutamate => proline (M00015)
- Proline degradation, proline => glutamate (M00970)
- Proline metabolism (M00972)
